Organism: Pseudomonas rhizosphaerae. Proteins placed by automatic annotation (unreviewed entries).

Sub-pathway: phenylpyruvate from prephenate
Step 1 of 1: prephenate dehydratase (EC 4.2.1.51); chorismate mutase (EC 5.4.99.5). Genes: LT40_06205 (A0A089YRL8)
  prephenate + H(+) = 3-phenylpyruvate + CO2 + H2O [RHEA:21648]
  chorismate = prephenate [RHEA:13897]

Pathway: L-phenylalanine biosynthesis (amino-acid biosynthesis) in Pseudomonas rhizosphaerae.
